Complex: Predicted complex GAD1-TNS2-ZNG1F
Organism: Homo sapiens
Complex Portal accession: CPX-22155

Components:
ZNG1F (Zinc-regulated GTPase metalloprotein activator 1F, UniProt Q4V339)
TNS2 (Tensin-2, UniProt Q63HR2)
GAD1 (Glutamate decarboxylase 1, UniProt Q99259)

hu.MAP: huMAP3_14923.1
Evidence: machine learning method evidence used in automatic assertion (ECO:0008004)